Organism: Mimulus guttatus
Source: MguttatusCyc enzyme list, placed on PMN pathways by enzyme name (computationally predicted pathway/genome database)

Reaction steps:
1. 5-phospho-α-D-ribose 1-diphosphate + L-glutamine + H2O => 5-phospho-β-D-ribosylamine + diphosphate + L-glutamate (EC 2.4.2.14)
   enzyme: amidophosphoribosyltransferase, encoded by Migut.B00124, Migut.N01295
2. 5-phospho-β-D-ribosylamine + ATP + glycine => H+ + ADP + phosphate + N1-(5-phospho-β-D-ribosyl)glycinamide (EC 6.3.4.13)
   no enzyme is linked to this step in the database
3. an N10-formyltetrahydrofolate + N1-(5-phospho-β-D-ribosyl)glycinamide => a tetrahydrofolate + N2-formyl-N1-(5-phospho-β-D-ribosyl)glycinamide + H+ (EC 2.1.2.2)
   enzyme: phosphoribosylglycinamide formyltransferase, encoded by Migut.M01387, Migut.H01601
4. ATP + N2-formyl-N1-(5-phospho-β-D-ribosyl)glycinamide + L-glutamine + H2O => H+ + L-glutamate + ADP + phosphate + 2-(formamido)-N1-(5-phospho-β-D-ribosyl)acetamidine (EC 6.3.5.3)
   enzyme: phosphoribosylformylglycinamide synthetase, encoded by Migut.F00756
5. ATP + 2-(formamido)-N1-(5-phospho-β-D-ribosyl)acetamidine => H+ + ADP + phosphate + 5-amino-1-(5-phospho-β-D-ribosyl)imidazole (EC 6.3.3.1)
   enzyme: phosphoribosylformylglycinamide cyclo-ligase, encoded by Migut.M01874, Migut.H01339

Genes (7): Migut.B00124, Migut.N01295, Migut.M01387, Migut.H01601, Migut.F00756, Migut.M01874, Migut.H01339

The pathway described above is: 5-aminoimidazole ribonucleotide biosynthesis I

Identifier: PWY-6121
Pathway class: 5-Aminoimidazole Ribonucleotide Biosynthesis
Part of: superpathway of purine nucleotides de novo biosynthesis I
Linked pathways: glycine -> glycine biosynthesis I; 5-amino-1-(5-phospho-β-D-ribosyl)imidazole -> inosine-5'-phosphate biosynthesis I
Evidence in the reference record: experimental

Summary (from the reference record of this pathway):
5-amino-1-(5-phospho-β-D-ribosyl)imidazole (AIR) is a key intermediate in the biosynthesis of purine nocleotides and thiamine. It is synthesized from 5-phospho-α-D-ribose 1-diphosphate (PRPP) in 5 steps, catalyzed by the enzymes amidophosphoribosyl transferase, phosphoribosylamine-glycine ligase, phosphoribosylglycinamide formyltransferase, phosphoribosylformylglycinamide synthetase and phosphoribosylformylglycinamide cyclo-ligase. The pathway is highly conserved among organisms, but its regulation and the organization of the genes encoding the enzymes vary. Regulation of the pathway has been well studied in microbes such as Escherichia coli, Bacillus subtilis and Saccharomyces cerevisiae, but little is known about its regulation in higher eukaryotes [PMID 8938402]. Some organisms, such as the mycoplasmas, do not biosynthesize purine and pyrimidine bases de novo and must rely on salvage pathways [PMID 11737647].
